# Citrate cycle (TCA cycle) - Aggregatibacter sp. oral taxon 513
KEGG pathway agj00020
Organism: Aggregatibacter sp. oral taxon 513 (Prokaryotes > Bacteria > other Gammaproteobacteria > Aggregatibacter)
Derived from the reference map by orthology, which does not show that the pathway is active here.
Class: Metabolism > Carbohydrate metabolism

Citrate cycle, second carbon oxidation, 2-oxoglutarate => oxaloacetate (module M00011, complete in this genome)
(1) 2-Oxoglutarate + Enzyme N6-(lipoyl)lysine => [Dihydrolipoyllysine-residue succinyltransferase] S-succinyldihydrolipoyllysine. 2-Oxoglutarate + Thiamin diphosphate <=> 3-Carboxy-1-hydroxypropyl-ThPP + CO2 (R00621, EC 1.2.4.2). Catalysed by 2-oxoglutarate dehydrogenase E1 component: sucA (J5A60_03110). Then: 3-Carboxy-1-hydroxypropyl-ThPP + Enzyme N6-(lipoyl)lysine <=> [Dihydrolipoyllysine-residue succinyltransferase] S-succinyldihydrolipoyllysine + Thiamin diphosphate (R03316, EC 1.2.4.2). Catalysed by 2-oxoglutarate dehydrogenase E1 component: sucA. Alternatively: 2-Oxoglutarate + Enzyme N6-(lipoyl)lysine <=> [Dihydrolipoyllysine-residue succinyltransferase] S-succinyldihydrolipoyllysine + CO2 (R01700, EC 1.2.4.2). Catalysed by 2-oxoglutarate dehydrogenase E1 component: sucA.
(2) [Dihydrolipoyllysine-residue succinyltransferase] S-succinyldihydrolipoyllysine <=> Succinyl-CoA + Enzyme N6-(dihydrolipoyl)lysine. Succinyl-CoA + Enzyme N6-(dihydrolipoyl)lysine <=> CoA + [Dihydrolipoyllysine-residue succinyltransferase] S-succinyldihydrolipoyllysine (R02570, EC 2.3.1.61). Catalysed by 2-oxoglutarate dehydrogenase E2 component (dihydrolipoamide succinyltransferase): odhB (J5A60_03115).
(3) Enzyme N6-(dihydrolipoyl)lysine <=> Enzyme N6-(lipoyl)lysine. Enzyme N6-(dihydrolipoyl)lysine + NAD+ <=> Enzyme N6-(lipoyl)lysine + NADH + H+ (R07618, EC 1.8.1.4). Catalysed by dihydrolipoyl dehydrogenase: lpdA (J5A60_04035).
(4) Succinyl-CoA <=> Succinate. ATP + Succinate + CoA <=> ADP + Orthophosphate + Succinyl-CoA (R00405, EC 6.2.1.5). Catalysed by succinyl-CoA synthetase alpha subunit: sucD (J5A60_03125); succinyl-CoA synthetase beta subunit: sucC (J5A60_03120).
(5) Succinate <=> Fumarate. Quinone + Succinate <=> Hydroquinone + Fumarate (R02164, EC 1.3.5.1). Catalysed by succinate dehydrogenase flavoprotein subunit: frdA (J5A60_02580); succinate dehydrogenase iron-sulfur subunit: J5A60_02575; succinate dehydrogenase subunit C: frdC (J5A60_02570); succinate dehydrogenase subunit D: frdD (J5A60_02565).
(6) Fumarate <=> (S)-Malate. (S)-Malate <=> Fumarate + H2O (R01082, EC 4.2.1.2). Catalysed by fumarate hydratase, class II: fumC (J5A60_06275).
(7) (S)-Malate <=> Oxaloacetate. (S)-Malate + NAD+ <=> Oxaloacetate + NADH + H+ (R00342, EC 1.1.1.37). Catalysed by malate dehydrogenase: mdh (J5A60_05410).

Pyruvate oxidation, pyruvate => acetyl-CoA (module M00307, complete in this genome)
(1) Pyruvate + Thiamin diphosphate => 2-(alpha-Hydroxyethyl)thiamine diphosphate. Pyruvate + Thiamin diphosphate <=> 2-(alpha-Hydroxyethyl)thiamine diphosphate + CO2 (R00014, EC 1.2.4.1). Catalysed by pyruvate dehydrogenase E1 component: aceE (J5A60_04025).
(2) 2-(alpha-Hydroxyethyl)thiamine diphosphate + Enzyme N6-(lipoyl)lysine <=> [Dihydrolipoyllysine-residue acetyltransferase] S-acetyldihydrolipoyllysine + Thiamin diphosphate (R03270, EC 1.2.4.1). Catalysed by pyruvate dehydrogenase E1 component: aceE.
(3) [Dihydrolipoyllysine-residue acetyltransferase] S-acetyldihydrolipoyllysine <=> Acetyl-CoA + Enzyme N6-(dihydrolipoyl)lysine. Acetyl-CoA + Enzyme N6-(dihydrolipoyl)lysine <=> CoA + [Dihydrolipoyllysine-residue acetyltransferase] S-acetyldihydrolipoyllysine (R02569, EC 2.3.1.12). Catalysed by pyruvate dehydrogenase E2 component (dihydrolipoyllysine-residue acetyltransferase): aceF (J5A60_04030).
- Alternative to steps 1-3: Pyruvate => Acetyl-CoA. Pyruvate + CoA + NAD+ <=> Acetyl-CoA + CO2 + NADH + H+ (R00209, EC 1.2.1.104). Catalysed by pyruvate dehydrogenase E1 component: aceE; dihydrolipoyl dehydrogenase: lpdA; pyruvate dehydrogenase E2 component (dihydrolipoyllysine-residue acetyltransferase): aceF.
(4) Enzyme N6-(dihydrolipoyl)lysine <=> Enzyme N6-(lipoyl)lysine. Reaction R07618 (lpdA), as in step 3 of module M00011.

Further reactions
- Oxaloacetate => Phosphoenolpyruvate. ATP + Oxaloacetate <=> ADP + Phosphoenolpyruvate + CO2 (R00341, EC 4.1.1.49). Catalysed by phosphoenolpyruvate carboxykinase (ATP): pckA (J5A60_07700).

Modules complete in this genome
- Citrate cycle, second carbon oxidation, 2-oxoglutarate => oxaloacetate (M00011)
- Gluconeogenesis, oxaloacetate => fructose-6P (M00003)
- Pyruvate oxidation, pyruvate => acetyl-CoA (M00307)
